# DNA damage response > homologous recombination repair (HR) > DNA resection MRE11-RAD50-NBS1 (MRN) complex > component NBS1

Organism: Davidia involucrata
Source: MapMan bin assignment (PLAZA 5.0)

Genes assigned to this bin (1):
- Dinv28275

Identifier: 14.3.3.3
Parent bin: DNA damage response > homologous recombination repair (HR) > DNA resection MRE11-RAD50-NBS1 (MRN) complex
